Riboflavin metabolism in unclassified Erysipelotrichaceae (metagenomic species pangenome msp_0837)
Subsystem of Gut microbiome atlas model msp_0837, a genome-scale metabolic model of unclassified Erysipelotrichaceae (metagenomic species pangenome msp_0837). It holds 4 reactions.
The model file names no subsystems; reactions are grouped by the subsystem or pathway that their identifiers have in BiGG, VMH, KEGG or MetaCyc, so a group may be only a fragment of its pathway.

- H2O + 5-Amino-6--5-phosphoribitylaminouracil => Phosphate + H+ + 4--1-D-Ribitylamino-5-aminouracil in the cytosol. pyrimidine phosphatase (EC 3.1.3.-), no gene assigned.
- ATP + FMN => PPi + FAD in the cytosol. ATP:FMN adenylyltransferase (EC 2.7.7.2), no gene assigned.
- H2O + FMN => Phosphate + H+ + Riboflavin in the cytosol. Riboflavin-5-phosphate phosphohydrolase (acid optimum) (EC 3.1.3.2), no gene assigned.
- ATP + Riboflavin => ADP + FMN in the cytosol. ATP:riboflavin 5'-phosphotransferase (EC 2.7.1.26), no gene assigned.